Organism: Corynebacterium anserum. Proteins placed by automatic annotation (unreviewed entries).

Sub-pathway: phenylpyruvate from prephenate
Step 1 of 1: prephenate dehydratase (EC 4.2.1.51). Genes: pheA (GP473_00535, A0A7G7YLL3)
  prephenate + H(+) = 3-phenylpyruvate + CO2 + H2O [RHEA:21648]

Pathway: L-phenylalanine biosynthesis (amino-acid biosynthesis) in Corynebacterium anserum.
